3,5-dimethoxytoluene biosynthesis in Minicystis rosea
Subsystem of Minicystis-rosea (paromita98/RECONSTRUCTION-OF-GENOME-SCALE-METABOLIC-MODEL), a genome-scale metabolic model of Minicystis rosea. It holds 9 reactions.

1. S-Adenosyl-L-methionine:catechol O-methyltransferase (rxn00596_c0), EC 2.1.1.6
   S-Adenosyl-L-methionine + Catechol <=> H+ + S-Adenosyl-homocysteine + Guaiacol  (cytosol)

2. S-Adenosyl-L-methionine:catechol O-methyltransferase (rxn01838_c0), EC 2.1.1.6
   S-Adenosyl-L-methionine + Arterenol <=> H+ + S-Adenosyl-homocysteine + L-Normetanephrine  (cytosol)

3. S-Adenosyl-L-methionine:catechol O-methyltransferase (rxn02088_c0), EC 2.1.1.6
   S-Adenosyl-L-methionine + L-Adrenaline <=> H+ + S-Adenosyl-homocysteine + L-Metanephrine  (cytosol)

4. S-Adenosyl-L-methionine:catechol O-methyltransferase (rxn02367_c0), EC 2.1.1.6
   S-Adenosyl-L-methionine + Homoprotocatechuate <=> H+ + S-Adenosyl-homocysteine + Homovanillate  (cytosol)

5. S-Adenosyl-L-methionine:catechol O-methyltransferase (rxn02994_c0), EC 2.1.1.6
   S-Adenosyl-L-methionine + Dopamine <=> H+ + S-Adenosyl-homocysteine + 3-Methoxytyramine  (cytosol)

6. S-adenosyl-L-methionine:2-Hydroxyestrone O-methyltransferase (rxn03258_c0), EC 2.1.1.6
   S-Adenosyl-L-methionine + 2-Hydroxyestrone <=> H+ + S-Adenosyl-homocysteine + 2-Methoxyestrone  (cytosol)

7. rxn03260 (rxn03260_c0), EC 2.1.1.6
   S-Adenosyl-L-methionine + 2-OH-Estradiol <=> H+ + S-Adenosyl-homocysteine + 2-Methoxyestradiol-17beta  (cytosol)

8. S-Adenosyl-L-methionine:catechol O-methyltransferase (rxn03334_c0), EC 2.1.1.6
   S-Adenosyl-L-methionine + 3,4-Dihydroxyphenylethyleneglycol <=> H+ + S-Adenosyl-homocysteine + 3-Methoxy-4-hydroxyphenylethyleneglycol  (cytosol)

9. S-Adenosyl-L-methionine:catechol O-methyltransferase (rxn03339_c0), EC 2.1.1.6
   S-Adenosyl-L-methionine + Dihydroxymandelic acid <=> H+ + S-Adenosyl-homocysteine + Vanillylmandelic acid  (cytosol)